phaeogem Ectocarpus subulatus: sucrose degradation IV (sucrose phosphorylase)
Organism: Ectocarpus subulatus
3 reactions and 34 genes.

1. ATP:D-fructose 6-phosphotransferase
   β-D-fructofuranose + ATP -> H+ + β-D-fructofuranose 6-phosphate + ADP  (cytosol)
   Genes: (EsuBft1656_9) or (EsuBft171_18) or (EsuBft647_9)

2. beta-D-Glucose 6-phosphate ketol-isomerase
   α-D-glucose 6-phosphate <-> β-D-fructofuranose 6-phosphate  (cytosol)
   Genes: (EsuBft967_7) or (EsuBft63_27) or (EsuBft2514_2) or (EsuBft1651_2) or (EsuBft2331_2) or (EsuBft967_8) or (EsuBft967_9) or (EsuBft967_11) or (EsuBft967_10) or (EsuBft691_7)

3. alpha-D-Glucose 1-phosphate 1,6-phosphomutase
   α-D-glucopyranose 1-phosphate <-> D-glucopyranose 6-phosphate  (cytosol)
   Genes: (EsuBft617_8) or (EsuBft1906_4) or (EsuBft2329_4) or (EsuBft1918_2) or (EsuBft1388_2) or (EsuBft589_3) or (EsuBft1918_3) or (EsuBft617_9) or (EsuBft5218_2) or (EsuBft1918_4) or (EsuBft1918_5) or (EsuBft3354_3) or (EsuBft4898_2) or (EsuBft617_13) or (EsuBft617_12) or (EsuBft3354_2) or (EsuBft589_2) or (EsuBft442_2) or (EsuBft1918_6) or (EsuBft617_10) or (EsuBft617_11)

Genes: EsuBft1656_9, EsuBft171_18, EsuBft647_9, EsuBft967_7, EsuBft63_27, EsuBft2514_2, EsuBft1651_2, EsuBft2331_2, EsuBft967_8, EsuBft967_9, EsuBft967_11, EsuBft967_10, EsuBft691_7, EsuBft617_8, EsuBft1906_4, EsuBft2329_4, EsuBft1918_2, EsuBft1388_2, EsuBft589_3, EsuBft1918_3, EsuBft617_9, EsuBft5218_2, EsuBft1918_4, EsuBft1918_5, EsuBft3354_3, EsuBft4898_2, EsuBft617_13, EsuBft617_12, EsuBft3354_2, EsuBft589_2, EsuBft442_2, EsuBft1918_6, EsuBft617_10, EsuBft617_11